Organism: Penicillium brasilianum. Proteins placed by automatic annotation (unreviewed entries).

Sub-pathway: L-alpha-aminoadipate from 2-oxoglutarate
Step 1 of 5: homocitrate synthase (EC 2.3.3.14). Genes: PMG11_09320 (A0A0F7TVK2)
  acetyl-CoA + 2-oxoglutarate + H2O = (2R)-homocitrate + CoA + H(+) [RHEA:12929]
Step 3 of 5: homoaconitate hydratase (EC 4.2.1.36). Genes: PMG11_03163 (A0A0F7VEU5)
  (2R,3S)-homoisocitrate = cis-homoaconitate + H2O [RHEA:15485]

Sub-pathway: L-lysine from L-alpha-aminoadipate (fungal route)
Step 1 of 3: L-aminoadipate-semialdehyde dehydrogenase (EC 1.2.1.31); L-2-aminoadipate reductase (EC 1.2.1.95). Genes: PMG11_04893 (A0A0F7VDX3)
  (S)-2-amino-6-oxohexanoate + NAD(+) + H2O = L-2-aminoadipate + NADH + 2 H(+) [RHEA:12308]
  (S)-2-amino-6-oxohexanoate + NADP(+) + H2O = L-2-aminoadipate + NADPH + 2 H(+) [RHEA:12304]
  (S)-2-amino-6-oxohexanoate + AMP + diphosphate + NADP(+) = L-2-aminoadipate + NADPH + ATP + H(+) [RHEA:46936]
Step 3 of 3: saccharopine dehydrogenase (NAD(+), L-lysine-forming) (EC 1.5.1.7). Genes: PMG11_02604 (A0A0F7TKF1)
  L-saccharopine + NAD(+) + H2O = L-lysine + 2-oxoglutarate + NADH + H(+) [RHEA:12440]

Pathway: L-lysine biosynthesis via AAA pathway (amino-acid biosynthesis) in Penicillium brasilianum.
